A KEGG organism pathway
Organism: Aliarcobacter butzleri RM4018 (Prokaryotes > Bacteria > Campylobacterota > Aliarcobacter)
Derived from the reference map by orthology, which does not show that the pathway is active here.

Reactions
L-Alanine <=> D-Alanine (R00401, EC 5.1.1.1). Catalysed by alanine racemase: alr (Abu_0786).
D-Alanine => D-Alanyl-D-alanine. ATP + 2 D-Alanine <=> ADP + Orthophosphate + D-Alanyl-D-alanine (R01150, EC 6.3.2.4). Catalysed by D-alanine-D-alanine ligase: ddlA (Abu_0745).
D-Alanine => O-D-Alanyl-poly(ribitol phosphate). ATP + D-Alanine + Poly(ribitol phosphate) <=> AMP + Diphosphate + O-D-Alanyl-poly(ribitol phosphate) (R02718, EC 6.1.1.13). Catalysed by D-alanine--poly(phosphoribitol) ligase subunit 1: dltA (Abu_1280); D-alanine--poly(phosphoribitol) ligase subunit 2: dltC (Abu_1284).
D-Glutamine => D-Glutamate. D-Glutamine + H2O <=> D-Glutamate + Ammonia (R01579, EC 3.5.1.2). Catalysed by glutaminase: glsA (Abu_2331); phosphoribosylformylglycinamidine synthase subunit PurQ / glutaminase: purQ (Abu_2123).
D-Glutamate => UDP-N-acetylmuramoyl-L-alanyl-D-glutamate. ATP + UDP-N-acetylmuramoyl-L-alanine + D-Glutamate <=> ADP + Orthophosphate + UDP-N-acetylmuramoyl-L-alanyl-D-glutamate (R02783, EC 6.3.2.9). Catalysed by UDP-N-acetylmuramoylalanine--D-glutamate ligase: murD (Abu_1898).
L-Glutamate <=> D-Glutamate (R00260, EC 5.1.1.3). Catalysed by glutamate racemase: murI (Abu_0286).
LL-2,6-Diaminoheptanedioate <=> meso-2,6-Diaminoheptanedioate (R02735, EC 5.1.1.7). Catalysed by diaminopimelate epimerase: dapF (Abu_0144).
meso-2,6-Diaminoheptanedioate => L-Lysine. meso-2,6-Diaminoheptanedioate <=> L-Lysine + CO2 (R00451, EC 4.1.1.20). Catalysed by diaminopimelate decarboxylase: lysA (Abu_2136).

The pathway described above: D-Amino acid metabolism - Aliarcobacter butzleri RM4018
KEGG pathway abu00470
Class: Metabolism > Metabolism of other amino acids
